Organism: Homo sapiens

Components:
HPCAL1 (Hippocalcin-like protein 1, UniProt P37235)
NCALD (Neurocalcin-delta, UniProt P61601)
SSX1 (Protein SSX1, UniProt Q16384)

hu.MAP: huMAP3_00956.1
Evidence: machine learning method evidence used in automatic assertion (ECO:0008004)

Complex: Predicted complex HPCAL1-NCALD-SSX1
Complex Portal accession: CPX-11170